LPS lipid A biosynthesis in Marilutibacter aestuarii

Class: Bacterial outer membrane biogenesis. Proteins placed by automatic annotation (unreviewed entries).

Member: glucosamine-1-phosphate N-acetyltransferase (EC 2.3.1.157); UDP-N-acetylglucosamine diphosphorylase (EC 2.7.7.23). Genes: glmU (FKV25_09930, A0A508ADS5)
  alpha-D-glucosamine 1-phosphate + acetyl-CoA = N-acetyl-alpha-D-glucosamine 1-phosphate + CoA + H(+) [RHEA:13725]
  N-acetyl-alpha-D-glucosamine 1-phosphate + UTP + H(+) = UDP-N-acetyl-alpha-D-glucosamine + diphosphate [RHEA:13509]
Member: UDP-3-O-(3-hydroxymyristoyl)glucosamine N-acyltransferase (EC 2.3.1.191). Genes: lpxD (FKV25_02205, A0A508AVK8)
  a UDP-3-O-[(3R)-3-hydroxyacyl]-alpha-D-glucosamine + a (3R)-hydroxyacyl-[ACP] = a UDP-2-N,3-O-bis[(3R)-3-hydroxyacyl]-alpha-D-glucosamine + holo-[ACP] + H(+) [RHEA:53836]
Member: lipid-A-disaccharide synthase (EC 2.4.1.182). Genes: lpxB (FKV25_02190, A0A508AYX4)
  a lipid X + a UDP-2-N,3-O-bis[(3R)-3-hydroxyacyl]-alpha-D-glucosamine = a lipid A disaccharide + UDP + H(+) [RHEA:67828]
